# Protein biosynthesis > ribosome biogenesis > small ribosomal subunit (SSU) > SSU proteome > component RPS6

Organism: Lupinus albus
Source: MapMan bin assignment (PLAZA 5.0)

Genes assigned to this bin (5):
- Lalb_Chr09g0327711
- Lalb_Chr20g0121711
- Lalb_Chr18g0059491
- Lalb_Chr16g0383881
- Lalb_Chr05g0218501

Identifier: 17.1.3.1.7
Parent bin: Protein biosynthesis > ribosome biogenesis > small ribosomal subunit (SSU) > SSU proteome
